One subsystem of 9305 (GEMsforTrophicLevels), a genome-scale metabolic model of Sarcophilus harrisii: 18 reactions and 20 genes.

1. M4B Phosphoethanolaminyl Transferase, Endoplasmic Reticulum
   mem2emgacpail heparan sulfate + PE-LD pool -> 1,2-diacylglycerol-LD-PE pool + Mannosyl-3-(Phosphoethanolaminyl-Mannosyl)-Glucosaminyl-Acylphosphatidylinositol (M4A))  (endoplasmic reticulum)
   Genes: PIGF and PIGG
   Evidence: PMID 15208306, 15632136

2. M4A Transamidase, Endoplasmic Reticulum, EC 1.4.3.14
   glycophosphatidylinositol-(GPI)-anchored-protein-precursor + Mannosyl-3-(Phosphoethanolaminyl-Mannosyl)-Glucosaminyl-Acylphosphatidylinositol (M4A)) -> gpi_sig + Mannosyl-3-(Phosphoethanolaminyl-Mannosyl)-Glucosaminyl-Acylphosphatidylinositol-Protein (M4A)  (endoplasmic reticulum)
   Genes: GPAA1 and PIGS and PIGU and PIGK
   Evidence: PMID 10727241, 11483512, 12802054, 15208306, 9356492, 9468317

3. Phosphatidylinositol-3,4-Bisphosphate 4-Phosphatase, EC 3.1.3.66
   H2O + phosphatidylinositol-4,5-bisphosphate <-> 1-phosphatidyl-1D-myo-inositol-5-phosphate + Pi  (nucleus)
   Evidence: PMID 11756679, 7556092, 7567999, 9295334, 9356448

4. Phosphatidylinositol-3,4,5-Trisphosphate 3-Phosphatase, EC 3.1.3.67
   1-phosphatidyl-1D-myo-inositol-5-phosphate + H2O -> PI pool + Pi  (nucleus)
   Evidence: PMID 7556092, 9367831

5. Phosphatidylinositol 3-Kinase, EC 2.7.1.137
   1-phosphatidyl-1D-myo-inositol-5-phosphate + ATP -> ADP + H+ + phosphatidylinositol-3,5-bisphosphate  (nucleus)
   Genes: PIK3C2A and PIK3C2B
   Evidence: PMID 10358929, 11493657, 9043658, 9211928

6. 1-Phosphatidylinositol 4-Kinase, EC 2.7.1.67
   1-phosphatidyl-1D-myo-inositol-5-phosphate + ATP -> ADP + H+ + phosphatidylinositol-4,5-bisphosphate  (Golgi apparatus)
   Genes: PI4KB or PI4KA
   Evidence: PMID 10358929, 11493657, 7961848, 9211928

7. Phosphatidylinositol 3-Kinase, EC 2.7.1.137
   1-phosphatidyl-1D-myo-inositol-5-phosphate + ATP -> ADP + H+ + phosphatidylinositol-4,5-bisphosphate  (endoplasmic reticulum)
   Genes: PI4KB or PI4KA
   Evidence: PMID 10358929, 11493657, 9043658, 9211928

8. 1-Phosphatidylinositol-4-Phosphate 5-Kinase, EC 2.7.1.68
   ATP + 1-phosphatidyl-1D-myo-inositol-3-phosphate -> ADP + H+ + phosphatidylinositol-3,5-bisphosphate  (Golgi apparatus)
   Genes: PIP5K1C or PIP5K1B or PIP5K1A
   Evidence: PMID 10231032, 10358929, 11493657, 9211928

9. 1-Phosphatidylinositol-4-Phosphate 5-Kinase, EC 2.7.1.68
   ATP + phosphatidylinositol-3,5-bisphosphate -> ADP + H+ + phosphatidylinositol-3,4,5-trisphosphate  (Golgi apparatus)
   Genes: PIP5K1C or PIP5K1B or PIP5K1A
   Evidence: PMID 10231032, 10358929, 11493657, 9211928

10. 1-Phosphatidylinositol-4-Phosphate 5-Kinase, EC 2.7.1.68
   1-phosphatidyl-1D-myo-inositol-3-phosphate + ATP -> ADP + H+ + phosphatidylinositol-3,5-bisphosphate  (nucleus)
   Evidence: PMID 10231032, 10358929, 11493657, 9211928

11. 1-Phosphatidylinositol-4-Phosphate 5-Kinase, EC 2.7.1.68
   1-phosphatidyl-1D-myo-inositol-3-phosphate + ATP -> ADP + H+ + phosphatidylinositol-3,5-bisphosphate  (endoplasmic reticulum)
   Genes: PIP4K2A or PIP4K2B or PIP4K2C
   Evidence: PMID 10231032, 10358929, 11493657, 9211928

12. 1-Phosphatidylinositol-4-Phosphate 5-Kinase, EC 2.7.1.68
   ATP + phosphatidylinositol-3,5-bisphosphate -> ADP + H+ + phosphatidylinositol-3,4,5-trisphosphate  (endoplasmic reticulum)
   Genes: PIP4K2A or PIP4K2B or PIP4K2C
   Evidence: PMID 10231032, 10358929, 11493657, 9211928

13. Phosphatidylinositol-3,4,5-Trisphosphate 3-Phosphatase, EC 3.1.3.67
   H2O + phosphatidylinositol-3,4,5-trisphosphate <-> phosphatidylinositol-3,5-bisphosphate + Pi  (endoplasmic reticulum)
   Genes: LOC100929397
   Evidence: PMID 7556092

14. Phospholipase D, EC 3.1.4.4
   H2O + PI pool -> H+ + inositol + phosphatidate-LD-PI pool  (cytosol)
   Genes: PLD2
   Evidence: PMID 3135804

15. Phospholipase D, EC 3.1.4.4
   H2O + PI pool -> H+ + inositol + phosphatidate-LD-PI pool  (Golgi apparatus)
   Genes: PLD1
   Evidence: PMID 3135804

16. Phospholipase D, EC 3.1.4.4
   H2O + PI pool -> H+ + inositol + phosphatidate-LD-PI pool  (endoplasmic reticulum)
   Genes: PLD1
   Evidence: PMID 3135804

17. Phosphatidylinositol-3,4-Bisphosphate 4-Phosphatase, EC 3.1.3.66
   H2O + phosphatidylinositol-4,5-bisphosphate <-> Pi + 1-phosphatidyl-1D-myo-inositol-5-phosphate  (mitochondria)
   Genes: OXSM
   Evidence: PMID 11756679, 7556092, 7567999, 9295334, 9356448

18. 1-Phosphatidylinositol 4-Kinase, EC 2.7.1.67
   ATP + 1-phosphatidyl-1D-myo-inositol-5-phosphate -> ADP + H+ + phosphatidylinositol-4,5-bisphosphate  (mitochondria)
   Genes: PI4KB or PI4KA
   Evidence: PMID 10358929, 11493657, 7961848, 9211928

Subsystem: Phosphatidylinositol phosphate metabolism